UMP biosynthesis via de novo pathway in Mycobacterium [tuberculosis] TKK-01-0051

Class: Pyrimidine metabolism. Proteins placed by automatic annotation (unreviewed entries).

Sub-pathway: (S)-dihydroorotate from bicarbonate
Step 1 of 3: carbamoyl-phosphate synthase (glutamine-hydrolyzing) (EC 6.3.5.5); glutaminase (EC 3.5.1.2). Genes: carA (K875_02387, A0A051U3N7)
  hydrogencarbonate + L-glutamine + 2 ATP + H2O = carbamoyl phosphate + L-glutamate + 2 ADP + phosphate + 2 H(+) [RHEA:18633]
  L-glutamine + H2O = L-glutamate + NH4(+) [RHEA:15889]
Step 1 of 3: carbamoyl-phosphate synthase (glutamine-hydrolyzing) (EC 6.3.5.5); carbamoyl-phosphate synthase (ammonia) (EC 6.3.4.16). Genes: carB (K875_02388, A0A051U4Y4)
  hydrogencarbonate + L-glutamine + 2 ATP + H2O = carbamoyl phosphate + L-glutamate + 2 ADP + phosphate + 2 H(+) [RHEA:18633]
  hydrogencarbonate + NH4(+) + 2 ATP = carbamoyl phosphate + 2 ADP + phosphate + 2 H(+) [RHEA:18029]
Step 2 of 3: aspartate carbamoyltransferase (EC 2.1.3.2). Genes: pyrB (K875_02384, A0A051U372)
  carbamoyl phosphate + L-aspartate = N-carbamoyl-L-aspartate + phosphate + H(+) [RHEA:20013]
Step 3 of 3: dihydroorotase (EC 3.5.2.3). Genes: pyrC (K875_02385, A0A051U403)
  (S)-dihydroorotate + H2O = N-carbamoyl-L-aspartate + H(+) [RHEA:24296]

Sub-pathway: orotate from (S)-dihydroorotate (quinone route)
Step 1 of 1: dihydroorotate dehydrogenase (quinone) (EC 1.3.5.2). Genes: pyrD (K875_03353, A0A051TUC8)
  (S)-dihydroorotate + a quinone = orotate + a quinol [RHEA:30187]

Sub-pathway: UMP from orotate
Step 1 of 2: orotate phosphoribosyltransferase (EC 2.4.2.10). Genes: pyrE (K875_00820, A0A051UH32)
  orotidine 5'-phosphate + diphosphate = orotate + 5-phospho-alpha-D-ribose 1-diphosphate [RHEA:10380]
Step 2 of 2: orotidine-5'-phosphate decarboxylase (EC 4.1.1.23). Genes: pyrF (K875_02389, A0A051U377)
  orotidine 5'-phosphate + H(+) = UMP + CO2 [RHEA:11596]
